One subsystem of Roseitalea-porphyridii (paromita98/RECONSTRUCTION-OF-GENOME-SCALE-METABOLIC-MODEL), a genome-scale metabolic model of Roseitalea porphyridii: 5 reactions and 2 genes.

1. Cytosine aminohydrolase, EC 3.5.4.1
   H2O + H+ + Cytosine -> NH3 + Uracil  (cytosol)
   Genes: NZ_CP036532_1_3161961_3163172
   KEGG R00974; MetaNetX MNXR96927

2. Uridine ribohydrolase, EC 3.2.2.3
   H2O + Uridine <-> Uracil + D-Ribose  (cytosol)
   Genes: NZ_CP036532_1_605365_604439
   KEGG R01080; MetaNetX MNXR105161

3. Uridine ribohydrolase, EC 3.2.2.3
   H2O + Uridine <-> Uracil + beta-D-Ribofuranose  (cytosol)
   Genes: NZ_CP036532_1_605365_604439

4. 5-Methylcytosine aminohydrolase, EC 3.5.4.1
   H2O + H+ + 5-Methylcytosine -> NH3 + Thymine  (cytosol)
   Genes: NZ_CP036532_1_3161961_3163172
   KEGG R01411; MetaNetX MNXR101425

5. Creatinine iminohydrolase, EC 3.5.4.21
   H2O + H+ + Creatinine -> NH3 + N-Methylhydantoin  (cytosol)
   Genes: NZ_CP036532_1_3161961_3163172
   KEGG R02922; MetaNetX MNXR107828

Subsystem: pyrimidine ribonucleosides salvage III